Aldehyde dehydrogenase [NAD(P)+] (Aldehyde dehydrogenase, Aldh-III, UniProt A0A0B4KEE1)

Organism: Drosophila melanogaster

Reactions catalysed:
Phenylacetaldehyde + NAD + Water <=> Phenylacetic acid + NADH + Hydrogen Ion